Organism: Massilia yuzhufengensis. Proteins placed by automatic annotation (unreviewed entries).

Sub-pathway: FMN from riboflavin (ATP route)
Step 1 of 1: riboflavin kinase (EC 2.7.1.26); FAD synthase (EC 2.7.7.2). Genes: SAMN05216204_1051 (A0A1I1HV06)
  riboflavin + ATP = FMN + ADP + H(+) [RHEA:14357]
  FMN + ATP + H(+) = FAD + diphosphate [RHEA:17237]

Pathway: FMN biosynthesis (cofactor biosynthesis) in Massilia yuzhufengensis.
